Organism: Geobacter metallireducens GS-15, genome GCF_000012925.1 (Thermodesulfobacteriota); 17 of 24 orthologous groups of one pathway present.

- CysG, Uroporphyrinogen-III C-methyltransferase (COG0007; EC 2.1.1.107): GMET_RS16210 (WP_011366164.1, 513 aa)
- CobF, Precorrin-2 methylase (COG2243; EC 2.1.1.130): GMET_RS02410 (WP_004513851.1, 234 aa)
- CobJ, Precorrin-3B methylase (COG1010; EC 2.1.1.131): GMET_RS02425 (WP_004513854.1, 797 aa)
- CobM, Precorrin-4 methylase (COG2875; EC 2.1.1.133;EC 2.1.1.271): GMET_RS02415 (WP_004513852.1, 258 aa)
- CobL, Precorrin-6B methylase 1 (COG2241; EC 2.1.1.132): GMET_RS02405 (WP_004513850.1, 405 aa)
- CobL, Precorrin-6B methylase 2 (COG2242; EC 2.1.1.132): GMET_RS02405 (WP_004513850.1, 405 aa), GMET_RS13995 (WP_004511670.1, 248 aa)
- CobH, Precorrin-8X methylmutase CbiC/CobH (COG2082; EC 5.4.99.61): GMET_RS02385 (WP_004513846.1, 214 aa)
- CobB, Cobyrinic acid a,c-diamide synthase (COG1797; EC 6.3.5.9;EC6.3.5.11): GMET_RS02350 (WP_004513839.1, 462 aa)
- BtuR, ATP:corrinoid adenosyltransferase (COG2109; EC 2.5.1.17): GMET_RS07910 (WP_004511492.1, 176 aa)
- CobQ, Cobyric acid synthase (COG1492; EC 6.3.5.10): GMET_RS02425 (WP_004513854.1, 797 aa)
- CbiB, Cobalamin biosynthesis protein CobD/CbiB (COG1270; EC 6.3.1.10): GMET_RS02430 (WP_004513855.1, 318 aa)
- CobU, Adenosyl cobinamide kinase/adenosyl cobinamide phosphate guanylyltransferase (COG2087; EC 2.7.7.62;EC 2.7.1.156): GMET_RS02330 (WP_004513835.1, 172 aa)
- CobS, Cobalamin synthase CobS (adenosylcobinamide-GDP ribazoletransferase) (COG0368; EC 2.7.8.26): GMET_RS02340 (WP_004513837.1, 266 aa)
- SirB, Sirohydrochlorin ferrochelatase (COG2138; EC 4.99.1.3): GMET_RS02380 (WP_004513845.1, 127 aa)
- CbiG, Cobalt-precorrin 5A hydrolase (COG2073; EC 3.7.1.12): GMET_RS02420 (WP_004513853.1, 351 aa)
- CbiD, Cobalt-precorrin-5B methyltransferase (COG1903; EC 2.1.1.195): GMET_RS02390 (WP_004513847.1, 369 aa)
- CobT, NaMN:DMB phosphoribosyltransferase (COG2038; EC 2.4.2.21): GMET_RS02335 (WP_004513836.1, 353 aa)
Not found in this genome: CobK (COG2099), CobN (COG1429), CobT2 (COG4547), PduO (COG2096), CobY (COG2266), CbiK (COG4822), CbiZ (COG1865)

Pathway or system: Cobalamine/B12 biosynthesis.
